L-methionine biosynthesis via de novo pathway in Erythrobacter aureus

Class: Amino-acid biosynthesis. Proteins placed by automatic annotation (unreviewed entries).

Sub-pathway: L-homocysteine from O-succinyl-L-homoserine
Step 1 of 1. Genes: metZ (DVR09_12000, A0A345YI72)
  O-succinyl-L-homoserine + hydrogen sulfide = L-homocysteine + succinate [RHEA:27826]

Sub-pathway: L-homoserine from L-aspartate
Step 1 of 3: aspartate kinase (EC 2.7.2.4). Genes: DVR09_00765 (A0A345YAV0)
  L-aspartate + ATP = 4-phospho-L-aspartate + ADP [RHEA:23776]
Step 2 of 3: aspartate-semialdehyde dehydrogenase (EC 1.2.1.11). Genes: asd (DVR09_11015, A0A345YFT8)
  L-aspartate 4-semialdehyde + phosphate + NADP(+) = 4-phospho-L-aspartate + NADPH + H(+) [RHEA:24284]

Sub-pathway: O-acetyl-L-homoserine from L-homoserine
Step 1 of 1: homoserine O-acetyltransferase (EC 2.3.1.31). Genes: metXA (DVR09_04040, A0A345YCF6)
  L-homoserine + acetyl-CoA = O-acetyl-L-homoserine + CoA [RHEA:13701]

Not placed at a step:
Other members. Genes: DVR09_03275 (A0A345YC24)
